One subsystem of 16bestgem Desmarestia herbacea MALE, a genome-scale metabolic model of Desmarestia herbacea: 4 reactions and 11 genes.

1. lanosterol O-acyltransferase
   oleoyl-CoA + lanosterol -> lanosteryl oleate + CoA  (cytosol)
   Genes: (D_herbacea_M_contig520_12271_1 and D_herbacea_M_contig364_9424_1 and D_herbacea_M_contig897_15597_1 and D_herbacea_M_contig24_6473_1 and D_herbacea_M_contig897_15596_1 and D_herbacea_M_contig764_14709_1 and D_herbacea_M_contig764_14708_1) or (D_herbacea_M_contig373_9598_1 and D_herbacea_M_contig87_15484_1)

2. lanosterol esterase
   lanosteryl oleate + H2O -> lanosterol + oleate + H+  (cytosol)
   Genes: (D_herbacea_M_contig84_15318_1) or (D_herbacea_M_contig57_12904_1)

3. ergosterol O-acyltransferase
   oleoyl-CoA + ergosterol -> ergosteryl oleate + CoA  (cytosol)
   Genes: (D_herbacea_M_contig520_12271_1 and D_herbacea_M_contig364_9424_1 and D_herbacea_M_contig897_15597_1 and D_herbacea_M_contig24_6473_1 and D_herbacea_M_contig897_15596_1 and D_herbacea_M_contig764_14709_1 and D_herbacea_M_contig764_14708_1) or (D_herbacea_M_contig373_9598_1 and D_herbacea_M_contig87_15484_1)

4. ergosterol esterase
   ergosteryl oleate + H2O -> ergosterol + oleate + H+  (cytosol)
   Genes: (D_herbacea_M_contig57_12904_1) or (D_herbacea_M_contig84_15318_1)

Subsystem: sterol:steryl ester interconversion (yeast)